Vesicle trafficking > post-Golgi trafficking > clathrin coated vesicle (CCV) machinery > CCV plasma membrane detachment
Quercus lobata, MapMan bin assignment (PLAZA 5.0)

Identifier: 22.3.1.9
Parent bin: Vesicle trafficking > post-Golgi trafficking > clathrin coated vesicle (CCV) machinery
Child terms with annotated genes: Vesicle trafficking > post-Golgi trafficking > clathrin coated vesicle (CCV) machinery > CCV plasma membrane detachment > dynamin (DRP2) (2)

Vesicle trafficking > post-Golgi trafficking > clathrin coated vesicle (CCV) machinery > CCV plasma membrane detachment > dynamin (DRP2) (2):
ADL6, LOC115959392
